Aliivibrio_finisterrensis_MAG_01_testmultiplegenomes (TheMEMOLab/SalmonMicrobialGenomeAtlas_SMGA): Porphyrin and chlorophyll metabolism
Organism: Aliivibrio finisterrensis
20 reactions and 10 genes.
The model file names no subsystems; reactions are grouped by the subsystem or pathway that their identifiers have in BiGG, VMH, KEGG or MetaCyc, so a group may be only a fragment of its pathway.

- 2 5-Amino-4-oxopentanoate → 2 H2O + H+ + Porphobilinogen in the cytosol. 5 aminolevulinate hydro lyase adding 5 aminolevulinate and cyclizing porphobilinogen forming (EC 4.2.1.24), encoded by Aliivibrio_finisterrensis_MAG_01__testmultiplegenomes.RAST.CDS.522.
- H2O + 4 Porphobilinogen → 4 Ammonium + Hydroxymethylbilane in the cytosol. porphobilinogen 4 2 carboxyethyl 3 carboxymethylpyrrol 2 ylmethyltransferase hydrolysing (EC 2.5.1.61, 4.3.1.8), encoded by Aliivibrio_finisterrensis_MAG_01__testmultiplegenomes.RAST.CDS.153.
- Hydroxymethylbilane ⇌ H2O + Uroporphyrinogen III in the cytosol. Hydroxymethylbilane hydro lyasecyclizing (EC 4.2.1.75), encoded by Aliivibrio_finisterrensis_MAG_01__testmultiplegenomes.RAST.CDS.152.
- 4 H+ + Uroporphyrinogen III → 4 CO2 + Coproporphyrinogen III in the cytosol. Uroporphyrinogen III carboxy lyase (EC 4.1.1.37), encoded by Aliivibrio_finisterrensis_MAG_01__testmultiplegenomes.RAST.CDS.773.
- 2 S-Adenosyl-L-methionine + Coproporphyrinogen III → 2 CO2 + 2 L-Methionine + Protoporphyrinogen IX + 2 5'-Deoxyadenosine in the cytosol. coproporphyrinogen III S adenosyl L methionine oxidoreductasedecarboxylating (EC 1.3.98.3, 1.3.99.22), encoded by Aliivibrio_finisterrensis_MAG_01__testmultiplegenomes.RAST.CDS.166 or Aliivibrio_finisterrensis_MAG_01__testmultiplegenomes.RAST.CDS.420.
- Fe2+ + Protoporphyrin ⇌ 2 H+ + Protoheme in the cytosol. protoheme ferro lyase protoporphyrin forming (EC 4.99.1.1), encoded by Aliivibrio_finisterrensis_MAG_01__testmultiplegenomes.RAST.CDS.453.
- ATP + Cob(I)alamin → Inorganic triphosphate + Adenosylcobalamin in the cytosol. ATP cobIalamin Co beta adenosyltransferase (EC 2.5.1.17), encoded by Aliivibrio_finisterrensis_MAG_01__testmultiplegenomes.RAST.CDS.1584.
- 5-Amino-4-oxopentanoate ⇌ L-Glutamate 1-semialdehyde in the cytosol. S 4 Amino 5 oxopentanoate 4 5 aminomutase (EC 5.4.3.8), encoded by Aliivibrio_finisterrensis_MAG_01__testmultiplegenomes.RAST.CDS.299.
- NAD+ + Dihydrosirohydrochlorin → 2 H+ + NADH + Sirohydrochlorin in the cytosol. S Adenosyl L methionine uroporphyrin III C methyltransferase (EC 1.3.1.76), encoded by unknown gene.
- Fe2+ + Sirohydrochlorin → 2 H+ + Siroheme in the cytosol. S Adenosyl L methionine uroporphyrin III C methyltransferase (EC 4.99.1.4), encoded by unknown gene.
- Nicotinate D-ribonucleotide + 5,6-Dimethylbenzimidazole → H+ + Nicotinate + N1-(5-Phospho-alpha-D-ribosyl)-5,6-dimethylbenzimidazole in the cytosol. Nicotinate nucleotide dimethylbenzimidazole phospho D ribosyltransferase (EC 2.4.2.21), encoded by unknown gene.
- H2O + N1-(5-Phospho-alpha-D-ribosyl)-5,6-dimethylbenzimidazole → Phosphate + N1-(alpha-D-ribosyl)-5,6-dimethylbenzimidazole in the cytosol. R04594 (EC 3.1.3.73), encoded by unknown gene.
- N1-(alpha-D-ribosyl)-5,6-dimethylbenzimidazole + Adenosine-GDP-cobinamide → H+ + GMP + Adenosylcobalamin in the cytosol. R05223 (EC 2.7.8.26), encoded by unknown gene.
- 4 H+ + Uroporphyrinogen I(8-) → 4 CO2 + Coproporphyrinogen I in the cytosol. Uroporphyrinogen I carboxy lyase (EC 4.1.1.37), encoded by Aliivibrio_finisterrensis_MAG_01__testmultiplegenomes.RAST.CDS.773.
- ATP + H+ + Cob(I)yrinate a,c diamide → Inorganic triphosphate + Adenosyl cobyrinate diamide in the cytosol. ATP cobIyrinic acid a c diamide Cobeta adenosyltransferase (EC 2.5.1.17), encoded by Aliivibrio_finisterrensis_MAG_01__testmultiplegenomes.RAST.CDS.1584.
- ATP + D-1-Aminopropan-2-ol O-phosphate + Adenosyl-cobyric acid → H+ + ADP + Phosphate + Adenosyl cobinamide phosphate in the cytosol. adenosylcobyric acid R 1 aminopropan 2 yl phosphate ligase (EC 6.3.1.10), encoded by Aliivibrio_finisterrensis_MAG_01__testmultiplegenomes.RAST.CDS.305.
- GTP + Adenosyl cobinamide phosphate → H+ + Diphosphate + Adenosine-GDP-cobinamide in the cytosol. R05222 (EC 2.7.7.62), encoded by unknown gene.
- ATP + H+ + Cobinamide → Inorganic triphosphate + Adenosyl cobinamide in the cytosol. ATP cobinamide Cobeta adenosyltransferase (EC 2.5.1.17), encoded by Aliivibrio_finisterrensis_MAG_01__testmultiplegenomes.RAST.CDS.1584.
- ATP + Adenosyl cobinamide → H+ + ADP + Adenosyl cobinamide phosphate in the cytosol. R05221 (EC 2.7.1.156), encoded by unknown gene.
- ATP + Adenosyl-cobyric acid + 1-Aminopropan-2-ol → H+ + ADP + Phosphate + Adenosyl cobinamide in the cytosol. adenosylcobyric acid R 1 aminopropan 2 ol ligase ADP forming (EC 6.3.1.10), encoded by Aliivibrio_finisterrensis_MAG_01__testmultiplegenomes.RAST.CDS.305.